MapMan bin: Protein translocation > nucleus > nucleocytoplasmic transport > nuclear pore complex (NPC) > inner ring > scaffold nucleoporin (NUP205)
Species: Citrus clementina
Database: MapMan bin assignment (PLAZA 5.0)
Identifier: 23.5.1.1.2.1
Parent bin: Protein translocation > nucleus > nucleocytoplasmic transport > nuclear pore complex (NPC) > inner ring

Genes assigned to this bin (1):
- LOC18055166 (nuclear pore complex protein NUP205)
